Organism: Streptomyces odorifer. Proteins placed by automatic annotation (unreviewed entries).

Sub-pathway: 4-amino-2-methyl-5-diphosphomethylpyrimidine from 5-amino-1-(5-phospho-D-ribosyl)imidazole
Step 2 of 3: hydroxymethylpyrimidine kinase (EC 2.7.1.49); phosphooxymethylpyrimidine kinase (EC 2.7.4.7). Genes: thiD (G6W59_15740, A0A7Y6C9Y5)
  4-amino-5-hydroxymethyl-2-methylpyrimidine + ATP = 4-amino-2-methyl-5-(phosphooxymethyl)pyrimidine + ADP + H(+) [RHEA:23096]
  4-amino-2-methyl-5-(phosphooxymethyl)pyrimidine + ATP = 4-amino-2-methyl-5-(diphosphooxymethyl)pyrimidine + ADP [RHEA:19893]

Sub-pathway: thiamine phosphate from 4-amino-2-methyl-5-diphosphomethylpyrimidine and 4-methyl-5-(2-phosphoethyl)-thiazole
Step 1 of 1: thiamine phosphate synthase (EC 2.5.1.3). Genes: thiE (G6W59_17715, A0A7Y6F2R0)
  4-methyl-5-(2-phosphooxyethyl)-thiazole + 4-amino-2-methyl-5-(diphosphooxymethyl)pyrimidine + H(+) = thiamine phosphate + diphosphate [RHEA:22328]
  2-[(2R,5Z)-2-carboxy-4-methylthiazol-5(2H)-ylidene]ethyl phosphate + 4-amino-2-methyl-5-(diphosphooxymethyl)pyrimidine + 2 H(+) = thiamine phosphate + CO2 + diphosphate [RHEA:47844]
  2-(2-carboxy-4-methylthiazol-5-yl)ethyl phosphate + 4-amino-2-methyl-5-(diphosphooxymethyl)pyrimidine + 2 H(+) = thiamine phosphate + CO2 + diphosphate [RHEA:47848]

Sub-pathway: thiamine diphosphate from thiamine phosphate
Step 1 of 1: thiamine-phosphate kinase (EC 2.7.4.16). Genes: thiL (G6W59_15735, A0A7Y6F1L4)
  thiamine phosphate + ATP = thiamine diphosphate + ADP [RHEA:15913]

Not placed at a step:
Member: glycine oxidase (EC 1.4.3.19). Genes: thiO (G6W59_17700, A0A7Y6CC99)
  glycine + O2 + H2O = glyoxylate + H2O2 + NH4(+) [RHEA:11532]
Member: tRNA uracil 4-sulfurtransferase (EC 2.8.1.4). Genes: thiI (G6W59_21795, A0A7Y6CE03)
  [ThiI sulfur-carrier protein]-S-sulfanyl-L-cysteine + a uridine in tRNA + 2 reduced [2Fe-2S]-[ferredoxin] + ATP + H(+) = [ThiI sulfur-carrier protein]-L-cysteine + a 4-thiouridine in tRNA + 2 oxidized [2Fe-2S]-[ferredoxin] + AMP + diphosphate [RHEA:24176]
  [ThiS sulfur-carrier protein]-C-terminal Gly-Gly-AMP + S-sulfanyl-L-cysteinyl-[cysteine desulfurase] + AH2 = [ThiS sulfur-carrier protein]-C-terminal-Gly-aminoethanethioate + L-cysteinyl-[cysteine desulfurase] + A + AMP + 2 H(+) [RHEA:43340]
Member: phosphomethylpyrimidine synthase (EC 4.1.99.17). Genes: thiC (G6W59_11010, A0A7Y6C9H2)
  5-amino-1-(5-phospho-beta-D-ribosyl)imidazole + S-adenosyl-L-methionine = 4-amino-2-methyl-5-(phosphooxymethyl)pyrimidine + CO + 5'-deoxyadenosine + formate + L-methionine + 3 H(+) [RHEA:24840]
Member: thiazole synthase (EC 2.8.1.10). Genes: thiG (G6W59_17690, A0A7Y6CBZ7)
  [ThiS sulfur-carrier protein]-C-terminal-Gly-aminoethanethioate + 2-iminoacetate + 1-deoxy-D-xylulose 5-phosphate = [ThiS sulfur-carrier protein]-C-terminal Gly-Gly + 2-[(2R,5Z)-2-carboxy-4-methylthiazol-5(2H)-ylidene]ethyl phosphate + 2 H2O + H(+) [RHEA:26297]

Pathway: thiamine diphosphate biosynthesis (cofactor biosynthesis) in Streptomyces odorifer.
